9913 (GEMsforTrophicLevels): Tricarboxylic acid cycle and glyoxylate/dicarboxylate metabolism
Organism: Bos taurus
47 reactions and 48 genes.

reaction | equation | compartment | EC | gene rule | PMID
HMR_4111 | H+ + oxalosuccinate → AKG + CO2 | cytosol | 1.1.1.42 | IDH2 or IDH1 | 16489927, 9866202
HMR_4112 | H+ + oxalosuccinate → AKG + CO2 | mitochondria | 1.1.1.42 | IDH2 or IDH1 | 16489927, 9866202
HMR_4209 | AKG + H+ + thiamin-PP → 3-carboxy-1-hydroxypropyl-ThPP + CO2 | mitochondria | 1.2.4.2 | DHTKD1 or LOC132342072 or OGDHL | 10676873, 3207422
HMR_6413 | 3-carboxy-1-hydroxypropyl-ThPP + lipoamide → S-succinyldihydrolipoamide + thiamin-PP | mitochondria | 1.2.4.2 | DHTKD1 or LOC132342072 or OGDHL | 10676873
HMR_6414 | CoA + S-succinyldihydrolipoamide ⇌ dihydrolipoamide + succinyl-CoA | mitochondria | 2.3.1.61 | DLST | 8076640, 9620315
HMR_3787 | acetoacetate + succinyl-CoA → acetoacetyl-CoA + succinate | mitochondria | 2.8.3.5 | OXCT1 | 8751852
HMR_4147 | CoA + GTP + succinate ⇌ GDP + Pi + succinyl-CoA | mitochondria | 6.2.1.4 | (SUCLG1 and SUCLG2) or (SUCLG1 and SUCLA2) | 2943604, 3422742, 3956747, 9765291
HMR_4152 | ADP + Pi + succinyl-CoA ⇌ ATP + CoA + succinate | mitochondria | 6.2.1.5 | (SUCLG1 and SUCLG2) or (SUCLG1 and SUCLA2) | 2943604, 3956747, 9765291
HMR_4652 | fumarate + ubiquinol ⇌ succinate + ubiquinone | mitochondria | 1.3.5.1 | (SDHC or ENSBTAG00000027962) and SDHB and SDHD and SDHA | 2843227
HMR_8743 | FADH2 + fumarate ⇌ FAD + succinate | mitochondria | 1.3.5.1 | (SDHC or ENSBTAG00000027962) and SDHB and SDHD and SDHA | -
HMR_5297 | AKG + CoA + NAD+ → CO2 + NADH + succinyl-CoA | mitochondria | 1.2.4.2 | DLD and LOC132342072 and DLST | 18004749, 18206986, 3207422
HMR_6411 | AKG + H+ + lipoamide → CO2 + S-succinyldihydrolipoamide | mitochondria | 1.2.4.2 | DHTKD1 or LOC132342072 or OGDHL | 10676873
HMR_4113 | H+ + oxalosuccinate → AKG + CO2 | peroxisome | 1.1.1.42 | IDH2 or IDH1 | 16489927, 9866202
HMR_4149 | ATP + citrate + CoA → acetyl-CoA + ADP + OAA + Pi | cytosol | 2.3.3.8 | ACLY | 1371749, 7417478
HMR_4139 | H+ + NADH + OAA ⇌ malate + NAD+ | cytosol | 1.1.1.37 | MDH1B or MDH1 | 6625603, 7305925
HMR_4408 | fumarate + H2O ⇌ malate | cytosol | 4.2.1.2 | FH | 7287666
HMR_4410 | fumarate + H2O ⇌ malate | mitochondria | 4.2.1.2 | FH | 7287666
HMR_4141 | H+ + NADH + OAA ⇌ malate + NAD+ | mitochondria | 1.1.1.37 | MDH2 | 6625603, 7305925
HMR_4454 | citrate ⇌ isocitrate | cytosol | 4.2.1.3 | ACO1 or IREB2 | 15263083, 16511074
HMR_0710 | isocitrate + NADP+ → AKG + CO2 + NADPH | cytosol | 1.1.1.42 | IDH2 or IDH1 | 10521434, 15173171
HMR_4585 | H+ + NADPH + oxalosuccinate ⇌ isocitrate + NADP+ | cytosol | 1.1.1.42 | IDH2 or IDH1 | 10521434, 16489927, 9866202
HMR_4458 | cis-aconitate + H2O ⇌ citrate | mitochondria | 4.2.1.3 | ACO1 or ACO2 | 15263083, 16511074
HMR_4145 | citrate + CoA + H+ ⇌ acetyl-CoA + H2O + OAA | mitochondria | 2.3.3.1, 2.3.3.3 | CS or ENSBTAG00000054012 | 12549038
HMR_4456 | citrate ⇌ isocitrate | mitochondria | 4.2.1.3 | ACO1 or ACO2 | 15263083, 16511074
HMR_3957 | isocitrate + NAD+ → AKG + CO2 + NADH | mitochondria | 1.1.1.41 | IDH3G or IDH3A or IDH3B | -
HMR_3958 | isocitrate + NADP+ → AKG + CO2 + NADPH | mitochondria | 1.1.1.42 | IDH2 or IDH1 | -
HMR_4586 | H+ + NADPH + oxalosuccinate ⇌ isocitrate + NADP+ | mitochondria | 1.1.1.42 | IDH2 or IDH1 | 10521434, 16489927, 9866202
HMR_4588 | H+ + NADH + oxalosuccinate ⇌ isocitrate + NAD+ | mitochondria | 1.1.1.42 | IDH2 or IDH1 | 10521434, 16489927, 18484410, 9866202
HMR_4589 | cis-aconitate + H2O ⇌ isocitrate | mitochondria | 4.2.1.3 | ACO1 or ACO2 | 15263083, 16511074
HMR_5294 | citrate → acetate + OAA | mitochondria | 4.1.-.- | CLYBL | 11741334
HMR_4465 | H+ + hydroxypyruvate + NADPH → glycerate + NADP+ | cytosol | 1.1.1.79, 1.1.1.81 | GRHPR | 2689175, 4835376, 8120891, 9463747
HMR_8781 | ATP + glycerate → 2-phospho-D-glycerate + ADP + H+ | cytosol | - | - | -
HMR_4587 | H+ + NADPH + oxalosuccinate ⇌ isocitrate + NADP+ | peroxisome | 1.1.1.42 | IDH2 or IDH1 | 10521434, 16489927, 9866202
HMR_7706 | glycolate + O2 → glyoxalate + H2O2 | peroxisome | 1.1.3.15 | HAO2 or HAO1 | -
HMR_7704 | glyoxalate + H2O + O2 → H+ + H2O2 + oxalate | peroxisome | 1.1.3.15 | HAO2 or HAO1 | -
HMR_8772 | ATP + D-xylulose → ADP + D-xylulose-1-phosphate + H+ | cytosol | 2.7.1.3 | KHK | -
HMR_8773 | D-xylulose-1-phosphate ⇌ DHAP + glycolaldehyde | cytosol | 4.1.2.13 | ALDOA or ALDOC or ALDOB | -
HMR_8775 | glycolaldehyde + H2O + NAD+ → glycolate + 2 H+ + NADH | cytosol | 1.2.1.4, 1.2.1.5 | ALDH1A3 or ALDH7A1 or LOC508879 or ALDH9A1 or ALDH3A1 or ALDH3A2 | -
HMR_8774 | H+ + hydroxypyruvate → CO2 + glycolaldehyde | cytosol | - | - | -
HMR_8777 | H+ + hydroxypyruvate → CO2 + glycolaldehyde | mitochondria | - | - | -
HMR_8778 | glycolaldehyde + H2O + NAD+ → glycolate + 2 H+ + NADH | mitochondria | 1.2.1.3 | ALDH2 or ALDH7A1 or ALDH9A1 or ALDH1B1 or ALDH3A2 | -
HMR_8779 | glyoxalate + H+ + NADPH → glycolate + NADP+ | mitochondria | - | GRHPR | -
HMR_8780 | glyoxalate + H2O + NAD+ → 2 H+ + NADH + oxalate | cytosol | 1.1.1.27 | LDHC or LDHD or UEVLD | -
HMR_8782 | H+ + hydroxypyruvate + NADH → glycerate + NAD+ | cytosol | 1.1.1.79, 1.1.1.81 | GRHPR | -
Hydroxypyruvate Reductase (NADH) | 3 H+ + 2 hydroxypyruvate + NADH → NAD+ + 2 (S)-Glycerate | cytosol | 1.1.1.27 | LDHC or LDHD | 14635115, 5635456
Malate Dehydrogenase, Peroxisomal | NAD+ + malate ⇌ H+ + NADH + OAA | peroxisome | - | - | 17173541
Citrate Lyase | citrate → acetate + OAA | cytosol | 4.1.3.6 | CLYBL | 11741334